A KEGG organism pathway
Organism: Yersinia mollaretii (Prokaryotes > Bacteria > Enterobacteria > Yersinia)
Projected from a reference pathway through KEGG orthologs, so not all of it need apply to this organism.

Reaction sequence 1:
Step 1: L-Lysine => N6-Hydroxy-L-lysine. L-Lysine + Oxygen + NADPH + H+ <=> N6-Hydroxy-L-lysine + NADP+ + H2O (R00448, EC 1.14.13.59). Catalysed by lysine N6-hydroxylase: HRD69_17565.
Step 2: N6-Hydroxy-L-lysine => N6-Acetyl-N6-hydroxy-L-lysine. Acetyl-CoA + N6-Hydroxy-L-lysine <=> CoA + N6-Acetyl-N6-hydroxy-L-lysine (R03168, EC 2.3.1.102). Catalysed by acetyl CoA:N6-hydroxylysine acetyl transferase: HRD69_17555.
Step 3: N6-Acetyl-N6-hydroxy-L-lysine + Citrate => N2-Citryl-N6-acetyl-N6-hydroxy-L-lysine. Citrate + N6-Acetyl-N6-hydroxy-L-lysine + ATP <=> N2-Citryl-N6-acetyl-N6-hydroxy-L-lysine + AMP + Diphosphate (R10090, EC 6.3.2.38). Catalysed by N2-citryl-N6-acetyl-N6-hydroxylysine synthase: HRD69_17550.
Step 4: N2-Citryl-N6-acetyl-N6-hydroxy-L-lysine => Aerobactin. N2-Citryl-N6-acetyl-N6-hydroxy-L-lysine + N6-Acetyl-N6-hydroxy-L-lysine + ATP <=> Aerobactin + AMP + Diphosphate (R10091, EC 6.3.2.39). Catalysed by aerobactin synthase: iucC (HRD69_17560).

This pathway is Biosynthesis of various siderophores - Yersinia mollaretii.
KEGG pathway ymo00975
Class: Metabolism > Biosynthesis of other secondary metabolites

Modules complete in this genome:
* Aerobactin biosynthesis, lysine => aerobactin (M00918)
